Lipoprotein biosynthesis (diacylglyceryl transfer) in Hafnia alvei FB1

Class: Protein modification. Proteins placed by automatic annotation (unreviewed entries).

Member: phosphatidylglycerol--prolipoprotein diacylglyceryl transferase (EC 2.5.1.145). Genes: lgt (AT03_17640, A0A097R5P1)
  L-cysteinyl-[prolipoprotein] + a 1,2-diacyl-sn-glycero-3-phospho-(1'-sn-glycerol) = an S-1,2-diacyl-sn-glyceryl-L-cysteinyl-[prolipoprotein] + sn-glycerol 1-phosphate + H(+) [RHEA:56712]
